Fatty acid activation in Granulibacter bethesdensis CGDNIH1
Subsystem of EMBL GEMs Granulibacter bethesdensis CGDNIH1, a genome-scale metabolic model of Granulibacter bethesdensis CGDNIH1. It holds 5 reactions and 2 genes.
The model file names no subsystems; reactions are grouped by the subsystem or pathway that their identifiers have in BiGG, VMH, KEGG or MetaCyc, so a group may be only a fragment of its pathway.

1. Fatty acid  CoA ligase  hexadecanoate, EC 6.2.1.3
   ATP + CoA + Hexadecanoate (n-C16:0) → AMP + Palmitoyl-CoA (n-C16:0CoA) + Diphosphate  (cytosol)
   Genes: WP_011630950.1 or WP_011631497.1

2. Fatty acid  CoA ligase  hexadecenoate
   ATP + CoA + Hexadecenoate (n-C16:1) → AMP + Hexadecenoyl-CoA (n-C16:1CoA) + Diphosphate  (cytosol)
   Genes: WP_011630950.1 or WP_011631497.1

3. Fatty acid  CoA ligase  octadecanoate, EC 6.2.1.3
   ATP + CoA + Octadecanoate (n-C18:0) → AMP + Diphosphate + Stearoyl-CoA (n-C18:0CoA)  (cytosol)
   Genes: WP_011630950.1

4. Fatty acid  CoA ligase  octadecenoate
   ATP + CoA + Octadecenoate (n-C18:1) → AMP + Octadecenoyl-CoA (n-C18:1CoA) + Diphosphate  (cytosol)
   Genes: WP_011630950.1 or WP_011631497.1

5. Fatty-acid--CoA ligase (octanoate), EC 6.2.1.3
   ATP + CoA + Octanoate (n-C8:0) → AMP + Octanoyl-CoA (n-C8:0CoA) + Diphosphate  (cytosol)
   Genes: WP_011630950.1

Genes: WP_011630950.1, WP_011631497.1